Urate degradation in Frigidibacter mobilis

Class: Purine metabolism. Proteins placed by automatic annotation (unreviewed entries).

Other members. Genes: AKL17_0568 (A0A159Z1E4)
